Organism: Dioscorea rotundata
Source: DrotundataCyc enzyme list, placed on PMN pathways by enzyme name (computationally predicted pathway/genome database)

Steps:
1. L-quinate + (E)-4-coumaroyl-CoA => trans-5-O-(4-coumaroyl)-D-quinate + coenzyme A (EC 2.3.1.133)
   enzyme: hydroxycinnamoyl-CoA quinate hydroxycinnamoyltransferase, encoded by DRNTG_00646, DRNTG_20329
2. shikimate + (E)-4-coumaroyl-CoA => 4-coumaroylshikimate + coenzyme A (EC 2.3.1.133)
   enzyme: shikimate O-hydroxycinnamoyltransferase, encoded by DRNTG_18354, DRNTG_18670, DRNTG_11877, DRNTG_14226, DRNTG_00671, DRNTG_00672, DRNTG_15729, DRNTG_27342, DRNTG_04703, DRNTG_28292, DRNTG_07433
3. 4-coumaroylshikimate + NADPH + dioxygen + H+ => 5-O-caffeoylshikimate + NADP+ + H2O (EC 1.14.13.36)
   enzyme: p-coumaroyl ester 3'-hydroxylase, encoded by DRNTG_09135, DRNTG_28803
4. 5-O-caffeoylshikimate + coenzyme A => (E)-caffeoyl-CoA + shikimate (EC 2.3.1)
   enzyme: caffeoyl-CoA:shikimate O-(hydroxycinnamoyl)transferase, encoded by DRNTG_00733, DRNTG_04702, DRNTG_28292
5. H+ + trans-5-O-(4-coumaroyl)-D-quinate + dioxygen + NADPH => chlorogenate + H2O + NADP+ (EC 1.14.13.36)
   enzyme: trans-5-O-(4-coumaroyl)-D-quinate,NADPH:oxygen oxidoreductase (3-hydroxylating), encoded by DRNTG_09135, DRNTG_28803
   follows step 1
6. chlorogenate + coenzyme A <=> (E)-caffeoyl-CoA + L-quinate (EC 2.3.1)
   no enzyme is linked to this step in the database
7. S-adenosyl-L-methionine + (E)-caffeoyl-CoA => H+ + feruloyl-CoA + S-adenosyl-L-homocysteine (EC 2.1.1.104)
   enzyme: caffeoyl-CoA O-methyltransferase, encoded by DRNTG_09126, DRNTG_09127, DRNTG_18492, DRNTG_33194, DRNTG_12043, DRNTG_23607, DRNTG_23608, DRNTG_19347, DRNTG_16486, DRNTG_21401, DRNTG_04427, DRNTG_04428, DRNTG_07230, DRNTG_07232, DRNTG_07360, DRNTG_07478
   follows step 4

Genes (33): DRNTG_00646, DRNTG_20329, DRNTG_18354, DRNTG_18670, DRNTG_11877, DRNTG_14226, DRNTG_00671, DRNTG_00672, DRNTG_15729, DRNTG_27342, DRNTG_04703, DRNTG_28292, DRNTG_07433, DRNTG_09135, DRNTG_28803, DRNTG_00733, DRNTG_04702, DRNTG_09126, DRNTG_09127, DRNTG_18492, DRNTG_33194, DRNTG_12043, DRNTG_23607, DRNTG_23608, DRNTG_19347, DRNTG_16486, DRNTG_21401, DRNTG_04427, DRNTG_04428, DRNTG_07230, DRNTG_07232, DRNTG_07360, DRNTG_07478

Pathway name: chlorogenic acid biosynthesis I

Identifier: PWY-6039
Pathway class: Cinnamate Biosynthesis
Linked pathways: (E)-4-coumaroyl-CoA -> phenylpropanoid biosynthesis, initial reactions
Evidence in the reference record: computational

Summary (from the reference record of this pathway):
Chlorogenic acids (CGAs) are a group of soluble phenolic compounds that are produced by a variety of plants, including Coffea canephora (robusta coffee). CGAs include esters formed between certain hydroxycinnamic acids and quinate or its derivative shikimate. The most common CGA compound is 5-caffeoylquinate (5-CQA) [PMID 17333503]. Other main groups of CGAs identified in green coffee beans include other CQA isomers, as well as dicaffeoylquinic and feruloylquinic acid isomers [PMID 12861362]. CGAs fulfil various physiological roles in plants. For example, they are known to be involved in the protection of plants from abiotic stresses such as UV damage and in increased resistance to bacterial infections [PMID 15107863]. Biosynthesis of 5-CQA can be catalyzed by the cytochrome P450 enzyme, CYP98A36. However, that enzyme can only hydroxylate the chlorogenic acid precursor 4-coumaroyl quinate. Another enzyme, CYP98A35, is able to metabolize both 4-coumaroyl quinate and 4-coumaroylshikimate with the same efficiency. CGA biosynthesis and accumulation occurred mainly in the shoot tip and in the phloem of the vascular bundles. The biosynthetic activity of chlorogenic acids was clearly reduced in ripening and ripe seeds, especially in Coffea canephora [PMID 18069248]. An alternate pathway for CGA biosynthesis is described in chlorogenic acid biosynthesis II.
